Organism: Neokomagataea tanensis. Proteins placed by automatic annotation (unreviewed entries).

Member: 6-carboxytetrahydropterin synthase (EC 4.1.2.50). Genes: D5366_07565 (A0A4Y6V4Q1)
  7,8-dihydroneopterin 3'-triphosphate + H2O = 6-carboxy-5,6,7,8-tetrahydropterin + triphosphate + acetaldehyde + 2 H(+) [RHEA:27966]
Member: 7-carboxy-7-deazaguanine synthase (EC 4.3.99.3). Genes: queE (D5366_07575, A0A4Y6V6T8)
  6-carboxy-5,6,7,8-tetrahydropterin + H(+) = 7-carboxy-7-carbaguanine + NH4(+) [RHEA:27974]
Member: 7-cyano-7-deazaguanine synthase (EC 6.3.4.20). Genes: queC (D5366_07570, A0A4Y6V588)
  7-carboxy-7-carbaguanine + NH4(+) + 2 ATP = 7-cyano-7-carbaguanine + 2 AMP + 2 diphosphate + 2 H(+) [RHEA:27982]

Pathway: 7-cyano-7-deazaguanine biosynthesis (purine metabolism) in Neokomagataea tanensis.
